A KEGG organism pathway
Organism: Rhodoferax aquaticus (Prokaryotes > Bacteria > Betaproteobacteria > Rhodoferax)
Derived from the reference map by orthology, which does not show that the pathway is active here.

## Reaction sequence 1
1. Palmitoyl-CoA => trans-Hexadec-2-enoyl-CoA. Palmitoyl-CoA + FAD <=> trans-Hexadec-2-enoyl-CoA + FADH2 (R01279, EC 1.3.8.7, 1.3.8.8). Catalysed by acyl-CoA dehydrogenase: EXZ61_04190, EXZ61_07570, EXZ61_17470; long-chain-acyl-CoA dehydrogenase: EXZ61_11270.
2. trans-Hexadec-2-enoyl-CoA <=> (S)-3-Hydroxyhexadecanoyl-CoA. (S)-3-Hydroxyhexadecanoyl-CoA <=> trans-Hexadec-2-enoyl-CoA + H2O (R04738, EC 4.2.1.17). Catalysed by enoyl-CoA hydratase: EXZ61_05335; 3-hydroxyacyl-CoA dehydrogenase / enoyl-CoA hydratase / 3-hydroxybutyryl-CoA epimerase: EXZ61_11280.
3. (S)-3-Hydroxyhexadecanoyl-CoA <=> 3-Oxopalmitoyl-CoA. (S)-3-Hydroxyhexadecanoyl-CoA + NAD+ <=> 3-Oxopalmitoyl-CoA + NADH + H+ (R04737, EC 1.1.1.35). Catalysed by 3-hydroxyacyl-CoA dehydrogenase / enoyl-CoA hydratase / 3-hydroxybutyryl-CoA epimerase: EXZ61_11280; 3-hydroxyacyl-CoA dehydrogenase: EXZ61_04120, EXZ61_11060.
4. 3-Oxopalmitoyl-CoA <=> Tetradecanoyl-CoA + Acetyl-CoA. Tetradecanoyl-CoA + Acetyl-CoA <=> CoA + 3-Oxopalmitoyl-CoA (R03991, EC 2.3.1.16). Catalysed by acetyl-CoA acyltransferase: EXZ61_04130, EXZ61_11055.
5. Tetradecanoyl-CoA => trans-Tetradec-2-enoyl-CoA. Tetradecanoyl-CoA + FAD <=> trans-Tetradec-2-enoyl-CoA + FADH2 (R03990, EC 1.3.8.7, 1.3.8.8). Catalysed by acyl-CoA dehydrogenase: EXZ61_04190, EXZ61_07570, EXZ61_17470; long-chain-acyl-CoA dehydrogenase: EXZ61_11270.
6. trans-Tetradec-2-enoyl-CoA <=> (S)-3-Hydroxytetradecanoyl-CoA. (S)-3-Hydroxytetradecanoyl-CoA <=> trans-Tetradec-2-enoyl-CoA + H2O (R04740, EC 4.2.1.17). Catalysed by enoyl-CoA hydratase: EXZ61_05335; 3-hydroxyacyl-CoA dehydrogenase / enoyl-CoA hydratase / 3-hydroxybutyryl-CoA epimerase: EXZ61_11280.
7. (S)-3-Hydroxytetradecanoyl-CoA <=> 3-Oxotetradecanoyl-CoA. (S)-3-Hydroxytetradecanoyl-CoA + NAD+ <=> 3-Oxotetradecanoyl-CoA + NADH (R04739, EC 1.1.1.35). Catalysed by 3-hydroxyacyl-CoA dehydrogenase / enoyl-CoA hydratase / 3-hydroxybutyryl-CoA epimerase: EXZ61_11280; 3-hydroxyacyl-CoA dehydrogenase: EXZ61_04120, EXZ61_11060.
8. 3-Oxotetradecanoyl-CoA <=> Lauroyl-CoA + Acetyl-CoA. Lauroyl-CoA + Acetyl-CoA <=> CoA + 3-Oxotetradecanoyl-CoA (R03858, EC 2.3.1.16). Catalysed by acetyl-CoA acyltransferase: EXZ61_04130, EXZ61_11055.
9. Lauroyl-CoA => 2-trans-Dodecenoyl-CoA. Lauroyl-CoA + FAD <=> 2-trans-Dodecenoyl-CoA + FADH2 (R03857, EC 1.3.8.7, 1.3.8.8). Catalysed by acyl-CoA dehydrogenase: EXZ61_04190, EXZ61_07570, EXZ61_17470; long-chain-acyl-CoA dehydrogenase: EXZ61_11270.
10. 2-trans-Dodecenoyl-CoA <=> (S)-3-Hydroxydodecanoyl-CoA. (S)-3-Hydroxydodecanoyl-CoA <=> 2-trans-Dodecenoyl-CoA + H2O (R04170, EC 4.2.1.17). Catalysed by enoyl-CoA hydratase: EXZ61_05335; 3-hydroxyacyl-CoA dehydrogenase / enoyl-CoA hydratase / 3-hydroxybutyryl-CoA epimerase: EXZ61_11280.
11. (S)-3-Hydroxydodecanoyl-CoA <=> 3-Oxododecanoyl-CoA. (S)-3-Hydroxydodecanoyl-CoA + NAD+ <=> 3-Oxododecanoyl-CoA + NADH + H+ (R04741, EC 1.1.1.35). Catalysed by 3-hydroxyacyl-CoA dehydrogenase / enoyl-CoA hydratase / 3-hydroxybutyryl-CoA epimerase: EXZ61_11280; 3-hydroxyacyl-CoA dehydrogenase: EXZ61_04120, EXZ61_11060.
12. 3-Oxododecanoyl-CoA <=> Decanoyl-CoA + Acetyl-CoA. Decanoyl-CoA + Acetyl-CoA <=> CoA + 3-Oxododecanoyl-CoA (R04742, EC 2.3.1.16). Catalysed by acetyl-CoA acyltransferase: EXZ61_04130, EXZ61_11055.
13. Decanoyl-CoA => trans-Dec-2-enoyl-CoA. Decanoyl-CoA + FAD <=> trans-Dec-2-enoyl-CoA + FADH2 (R04754, EC 1.3.8.7, 1.3.8.8). Catalysed by acyl-CoA dehydrogenase: EXZ61_04190, EXZ61_07570, EXZ61_17470; long-chain-acyl-CoA dehydrogenase: EXZ61_11270.
14. trans-Dec-2-enoyl-CoA <=> (S)-Hydroxydecanoyl-CoA. (S)-Hydroxydecanoyl-CoA <=> trans-Dec-2-enoyl-CoA + H2O (R04744, EC 4.2.1.17). Catalysed by enoyl-CoA hydratase: EXZ61_05335; 3-hydroxyacyl-CoA dehydrogenase / enoyl-CoA hydratase / 3-hydroxybutyryl-CoA epimerase: EXZ61_11280.
15. (S)-Hydroxydecanoyl-CoA <=> 3-Oxodecanoyl-CoA. (S)-Hydroxydecanoyl-CoA + NAD+ <=> 3-Oxodecanoyl-CoA + NADH + H+ (R04743, EC 1.1.1.35). Catalysed by 3-hydroxyacyl-CoA dehydrogenase: EXZ61_04120, EXZ61_11060.
16. 3-Oxodecanoyl-CoA <=> Octanoyl-CoA + Acetyl-CoA. Octanoyl-CoA + Acetyl-CoA <=> CoA + 3-Oxodecanoyl-CoA (R03778, EC 2.3.1.16). Catalysed by acetyl-CoA acyltransferase: EXZ61_04130, EXZ61_11055.
17. Octanoyl-CoA => trans-Oct-2-enoyl-CoA. Octanoyl-CoA + FAD <=> trans-Oct-2-enoyl-CoA + FADH2 (R03777, EC 1.3.8.7, 1.3.8.8). Catalysed by acyl-CoA dehydrogenase: EXZ61_04190, EXZ61_07570, EXZ61_17470; long-chain-acyl-CoA dehydrogenase: EXZ61_11270.
18. trans-Oct-2-enoyl-CoA <=> (S)-3-Hydroxyoctanoyl-CoA. (S)-3-Hydroxyoctanoyl-CoA <=> trans-Oct-2-enoyl-CoA + H2O (R04746, EC 4.2.1.17). Catalysed by enoyl-CoA hydratase: EXZ61_05335; 3-hydroxyacyl-CoA dehydrogenase / enoyl-CoA hydratase / 3-hydroxybutyryl-CoA epimerase: EXZ61_11280.
19. (S)-3-Hydroxyoctanoyl-CoA <=> 3-Oxooctanoyl-CoA. (S)-3-Hydroxyoctanoyl-CoA + NAD+ <=> 3-Oxooctanoyl-CoA + NADH + H+ (R04745, EC 1.1.1.35). Catalysed by 3-hydroxyacyl-CoA dehydrogenase / enoyl-CoA hydratase / 3-hydroxybutyryl-CoA epimerase: EXZ61_11280; 3-hydroxyacyl-CoA dehydrogenase: EXZ61_04120, EXZ61_11060.
20. 3-Oxooctanoyl-CoA <=> Hexanoyl-CoA + Acetyl-CoA. Hexanoyl-CoA + Acetyl-CoA <=> CoA + 3-Oxooctanoyl-CoA (R04747, EC 2.3.1.16). Catalysed by acetyl-CoA acyltransferase: EXZ61_04130, EXZ61_11055.
21. Hexanoyl-CoA => trans-Hex-2-enoyl-CoA. Hexanoyl-CoA + FAD <=> trans-Hex-2-enoyl-CoA + FADH2 (R04751, EC 1.3.8.1, 1.3.8.7, 1.3.8.8). Catalysed by butyryl-CoA dehydrogenase: EXZ61_18605; acyl-CoA dehydrogenase: EXZ61_04190, EXZ61_07570, EXZ61_17470; long-chain-acyl-CoA dehydrogenase: EXZ61_11270.
22. trans-Hex-2-enoyl-CoA <=> (S)-Hydroxyhexanoyl-CoA. (S)-Hydroxyhexanoyl-CoA <=> trans-Hex-2-enoyl-CoA + H2O (R04749, EC 4.2.1.17). Catalysed by enoyl-CoA hydratase: EXZ61_05335; 3-hydroxyacyl-CoA dehydrogenase / enoyl-CoA hydratase / 3-hydroxybutyryl-CoA epimerase: EXZ61_11280.
23. (S)-Hydroxyhexanoyl-CoA <=> 3-Oxohexanoyl-CoA. (S)-Hydroxyhexanoyl-CoA + NAD+ <=> 3-Oxohexanoyl-CoA + NADH + H+ (R04748, EC 1.1.1.35). Catalysed by 3-hydroxyacyl-CoA dehydrogenase / enoyl-CoA hydratase / 3-hydroxybutyryl-CoA epimerase: EXZ61_11280; 3-hydroxyacyl-CoA dehydrogenase: EXZ61_04120, EXZ61_11060.
24. 3-Oxohexanoyl-CoA <=> Butanoyl-CoA + Acetyl-CoA. Acetyl-CoA + Butanoyl-CoA <=> CoA + 3-Oxohexanoyl-CoA (R01177, EC 2.3.1.16, 2.3.1.9). Catalysed by acetyl-CoA C-acetyltransferase: EXZ61_03855, EXZ61_03860, EXZ61_07880, EXZ61_11275, EXZ61_11760, EXZ61_13620, EXZ61_18545, EXZ61_18620, EXZ61_11055; acetyl-CoA acyltransferase: EXZ61_04130, EXZ61_11055.
25. Butanoyl-CoA => Crotonoyl-CoA. Butanoyl-CoA + FAD <=> FADH2 + Crotonoyl-CoA (R01175, EC 1.3.8.1, 1.3.8.7). Catalysed by butyryl-CoA dehydrogenase: EXZ61_18605; acyl-CoA dehydrogenase: EXZ61_04190, EXZ61_07570, EXZ61_17470.
26. Crotonoyl-CoA <=> (S)-3-Hydroxybutanoyl-CoA. (S)-3-Hydroxybutanoyl-CoA <=> Crotonoyl-CoA + H2O (R03026, EC 4.2.1.17). Catalysed by enoyl-CoA hydratase: EXZ61_05335; 3-hydroxyacyl-CoA dehydrogenase / enoyl-CoA hydratase / 3-hydroxybutyryl-CoA epimerase: EXZ61_11280.
27. (S)-3-Hydroxybutanoyl-CoA <=> Acetoacetyl-CoA. (S)-3-Hydroxybutanoyl-CoA + NAD+ <=> Acetoacetyl-CoA + NADH + H+ (R01975, EC 1.1.1.35). Catalysed by 3-hydroxyacyl-CoA dehydrogenase / enoyl-CoA hydratase / 3-hydroxybutyryl-CoA epimerase: EXZ61_11280; 3-hydroxyacyl-CoA dehydrogenase: EXZ61_04120, EXZ61_11060.
28. Acetoacetyl-CoA <=> Acetyl-CoA. 2 Acetyl-CoA <=> CoA + Acetoacetyl-CoA (R00238, EC 2.3.1.16, 2.3.1.9). Catalysed by acetyl-CoA C-acetyltransferase: EXZ61_03855, EXZ61_03860, EXZ61_07880, EXZ61_11275, EXZ61_11760, EXZ61_13620, EXZ61_18545, EXZ61_18620, EXZ61_11055; acetyl-CoA acyltransferase: EXZ61_04130, EXZ61_11055.

## Further reactions
* Hexadecanoic acid <=> Palmitoyl-CoA. ATP + Hexadecanoic acid + CoA <=> AMP + Palmitoyl-CoA + Diphosphate (R01280, EC 6.2.1.3). Catalysed by long-chain-fatty-acid---CoA ligase: EXZ61_02355, EXZ61_04000, EXZ61_04260, EXZ61_16225, EXZ61_16725.
* (S)-3-Hydroxybutanoyl-CoA <=> (R)-3-Hydroxybutanoyl-CoA (R03276, EC 5.1.2.3). Catalysed by 3-hydroxyacyl-CoA dehydrogenase / enoyl-CoA hydratase / 3-hydroxybutyryl-CoA epimerase: EXZ61_11280.
* Glutaryl-CoA => Crotonoyl-CoA. Glutaryl-CoA + FAD <=> FADH2 + Crotonoyl-CoA + CO2 (R02487, EC 1.3.8.6). Catalysed by glutaryl-CoA dehydrogenase: EXZ61_11735, EXZ61_19475.
* Primary alcohol <=> Aldehyde. Primary alcohol + NAD+ <=> Aldehyde + NADH + H+ (R00623, EC 1.1.1.1). Catalysed by S-(hydroxymethyl)glutathione dehydrogenase / alcohol dehydrogenase: EXZ61_03610.
* Aldehyde <=> Fatty acid. Aldehyde + NAD+ + H2O <=> Fatty acid + NADH + H+ (R00631, EC 1.2.1.3). Catalysed by aldehyde dehydrogenase (NAD+): EXZ61_21485.
* Fatty acid => omega-Hydroxy fatty acid. Fatty acid + Oxygen + 2 Reduced rubredoxin + 2 H+ <=> omega-Hydroxy fatty acid + 2 Oxidized rubredoxin + H2O (R01347, EC 1.14.15.3). Catalysed by alkane 1-monooxygenase: EXZ61_20755.
* Oxidized rubredoxin => Reduced rubredoxin. 2 Reduced rubredoxin + NAD+ + H+ <=> 2 Oxidized rubredoxin + NADH (R02000, EC 1.18.1.1). Catalysed by rubredoxin---NAD+ reductase: EXZ61_16925.
* Reduced rubredoxin + Alkane => Primary alcohol + Oxidized rubredoxin. Alkane + 2 Reduced rubredoxin + Oxygen + 2 H+ <=> 2 Oxidized rubredoxin + Primary alcohol + H2O (R02281, EC 1.14.15.3). Catalysed by alkane 1-monooxygenase: EXZ61_20755.

The pathway described above: Fatty acid degradation - Rhodoferax aquaticus
KEGG pathway rhg00071
Class: Metabolism > Lipid metabolism

## Modules complete in this genome
* beta-Oxidation, acyl-CoA synthesis (M00086)
* beta-Oxidation (M00087)
